One subsystem of ecModel_batch_curated (Yeast-Species-GEMs, ec_Naumovozyma_castellii_GEM), a genome-scale metabolic model of Naumovozyma castellii: 928 reactions and 273 genes (part 6 of 6).

reaction | equation | compartment | EC | gene rule | PMID
dihydroxyacetone phosphate acyltransferase (16:0), ER membrane | palmitoyl-CoA + dihydroxyacetone phosphate => coenzyme A + acylglycerone phosphate (16:0) | endoplasmic reticulum membrane | 2.3.1.15, 2.3.1.42 | G0VA35_NAUCC or G0VDG7_NAUCC | -
elongase II (3-oxooctadecanoyl-CoA) (No1) | malonyl-CoA [endoplasmic reticulum membrane] + H+ [endoplasmic reticulum membrane] + palmitoyl-CoA [endoplasmic reticulum membrane] + 3.8052e-05 prot_G0VAQ8 [cytoplasm] => carbon dioxide [endoplasmic reticulum membrane] + coenzyme A [endoplasmic reticulum membrane] + 3-oxooctadecanoyl-CoA [endoplasmic reticulum membrane] | several | - | G0VAQ8_NAUCC | -
trans-2-enoyl-CoA reductase (n-C18:0CoA) | H+ + NADPH + trans-octadec-2-enoyl-CoA => stearoyl-CoA + NADP(+) | endoplasmic reticulum membrane | 1.3.1.93 | G0VK22_NAUCC | -
glycerol-3-phosphate acyltransferase (18:0), ER membrane | stearoyl-CoA + glycerol 3-phosphate => coenzyme A + 1-acyl-sn-glycerol 3-phosphate (18:0) | endoplasmic reticulum membrane | 2.3.1.15, 2.3.1.42 | G0VA35_NAUCC or G0VDG7_NAUCC | -
1-acyl-sn-glycerol-3-phosphate acyltransferase (1-18:0, 2-16:1), ER membrane | palmitoleoyl-CoA(4-) + 1-acyl-sn-glycerol 3-phosphate (18:0) => coenzyme A + phosphatidate (1-18:0, 2-16:1) | endoplasmic reticulum membrane | 2.3.1.23, 2.3.1.51 | G0VG98_NAUCC | -
1-acyl-sn-glycerol-3-phosphate acyltransferase (1-18:0, 2-18:1), ER membrane (arm) | oleoyl-CoA + 1-acyl-sn-glycerol 3-phosphate (18:0) => pmet_r_2337 | endoplasmic reticulum membrane | - | G0V5Q9_NAUCC or G0VG98_NAUCC | -
1-acyl-sn-glycerol-3-phosphate acyltransferase (1-18:0, 2-18:1), ER membrane (No1) | 0.0037037 prot_G0V5Q9 [cytoplasm] + pmet_r_2337 [endoplasmic reticulum membrane] => coenzyme A [endoplasmic reticulum membrane] + phosphatidate (1-18:0, 2-18:1) [endoplasmic reticulum membrane] | several | - | G0V5Q9_NAUCC | -
1-acyl-sn-glycerol-3-phosphate acyltransferase (1-18:0, 2-18:1), ER membrane (No2) | 0.0037037 prot_G0VG98 [cytoplasm] + pmet_r_2337 [endoplasmic reticulum membrane] => coenzyme A [endoplasmic reticulum membrane] + phosphatidate (1-18:0, 2-18:1) [endoplasmic reticulum membrane] | several | - | G0VG98_NAUCC | -
dihydroxyacetone phosphate acyltransferase (18:0), ER membrane | stearoyl-CoA + dihydroxyacetone phosphate => coenzyme A + acylglycerone phosphate (18:0) | endoplasmic reticulum membrane | 2.3.1.15, 2.3.1.42 | G0VA35_NAUCC or G0VDG7_NAUCC | -
elongase II or III (3-oxoicosanoyl-CoA) (arm) | malonyl-CoA + H+ + stearoyl-CoA => pmet_r_2157 | endoplasmic reticulum membrane | - | NCAS0A02340 or NCAS0J01280 or G0VKE7_NAUCC or G0VAQ8_NAUCC | -
elongase II or III (3-oxoicosanoyl-CoA) (No1) | pmet_r_2157 [endoplasmic reticulum membrane] + 3.8052e-05 prot_G0V5Q4 [cytoplasm] => carbon dioxide [endoplasmic reticulum membrane] + coenzyme A [endoplasmic reticulum membrane] + 3-oxoicosanoyl-CoA [endoplasmic reticulum membrane] | several | - | NCAS0A02340 | -
elongase II or III (3-oxoicosanoyl-CoA) (No2) | pmet_r_2157 [endoplasmic reticulum membrane] + 3.8052e-05 prot_G0VKR9 [cytoplasm] => carbon dioxide [endoplasmic reticulum membrane] + coenzyme A [endoplasmic reticulum membrane] + 3-oxoicosanoyl-CoA [endoplasmic reticulum membrane] | several | - | NCAS0J01280 | -
elongase II or III (3-oxoicosanoyl-CoA) (No3) | pmet_r_2157 [endoplasmic reticulum membrane] + 3.8052e-05 prot_G0VKE7 [cytoplasm] => carbon dioxide [endoplasmic reticulum membrane] + coenzyme A [endoplasmic reticulum membrane] + 3-oxoicosanoyl-CoA [endoplasmic reticulum membrane] | several | - | G0VKE7_NAUCC | -
elongase II or III (3-oxoicosanoyl-CoA) (No4) | 3.8052e-05 prot_G0VAQ8 [cytoplasm] + pmet_r_2157 [endoplasmic reticulum membrane] => carbon dioxide [endoplasmic reticulum membrane] + coenzyme A [endoplasmic reticulum membrane] + 3-oxoicosanoyl-CoA [endoplasmic reticulum membrane] | several | - | G0VAQ8_NAUCC | -
trans-2-enoyl-CoA reductase (n-C20:0CoA) | H+ + NADPH + trans-icos-2-enoyl-CoA => icosanoyl-CoA + NADP(+) | endoplasmic reticulum membrane | 1.3.1.93 | G0VK22_NAUCC | -
elongase II or III (3-oxodocosanoyl-CoA) (arm) | malonyl-CoA + H+ + icosanoyl-CoA => pmet_r_2158 | endoplasmic reticulum membrane | - | NCAS0A02340 or NCAS0J01280 or G0VKE7_NAUCC or G0VAQ8_NAUCC | -
elongase II or III (3-oxodocosanoyl-CoA) (No1) | 3.8052e-05 prot_G0V5Q4 [cytoplasm] + pmet_r_2158 [endoplasmic reticulum membrane] => carbon dioxide [endoplasmic reticulum membrane] + coenzyme A [endoplasmic reticulum membrane] + 3-oxodocosanoyl-CoA [endoplasmic reticulum membrane] | several | - | NCAS0A02340 | -
elongase II or III (3-oxodocosanoyl-CoA) (No2) | 3.8052e-05 prot_G0VKR9 [cytoplasm] + pmet_r_2158 [endoplasmic reticulum membrane] => carbon dioxide [endoplasmic reticulum membrane] + coenzyme A [endoplasmic reticulum membrane] + 3-oxodocosanoyl-CoA [endoplasmic reticulum membrane] | several | - | NCAS0J01280 | -
elongase II or III (3-oxodocosanoyl-CoA) (No3) | 3.8052e-05 prot_G0VKE7 [cytoplasm] + pmet_r_2158 [endoplasmic reticulum membrane] => carbon dioxide [endoplasmic reticulum membrane] + coenzyme A [endoplasmic reticulum membrane] + 3-oxodocosanoyl-CoA [endoplasmic reticulum membrane] | several | - | G0VKE7_NAUCC | -
elongase II or III (3-oxodocosanoyl-CoA) (No4) | 3.8052e-05 prot_G0VAQ8 [cytoplasm] + pmet_r_2158 [endoplasmic reticulum membrane] => carbon dioxide [endoplasmic reticulum membrane] + coenzyme A [endoplasmic reticulum membrane] + 3-oxodocosanoyl-CoA [endoplasmic reticulum membrane] | several | - | G0VAQ8_NAUCC | -
trans-2-enoyl-CoA reductase (n-C22:0CoA) | H+ + NADPH + trans-docos-2-enoyl-CoA => docosanoyl-CoA + NADP(+) | endoplasmic reticulum membrane | 1.3.1.93 | G0VK22_NAUCC | -
elongase II or III (3-oxotetracosanoyl-CoA) (arm) | malonyl-CoA + H+ + docosanoyl-CoA => pmet_r_2159 | endoplasmic reticulum membrane | - | NCAS0A02340 or NCAS0J01280 or G0VKE7_NAUCC or G0VAQ8_NAUCC | -
elongase II or III (3-oxotetracosanoyl-CoA) (No1) | 3.8052e-05 prot_G0V5Q4 [cytoplasm] + pmet_r_2159 [endoplasmic reticulum membrane] => carbon dioxide [endoplasmic reticulum membrane] + coenzyme A [endoplasmic reticulum membrane] + 3-oxotetracosanoyl-CoA [endoplasmic reticulum membrane] | several | - | NCAS0A02340 | -
elongase II or III (3-oxotetracosanoyl-CoA) (No2) | 3.8052e-05 prot_G0VKR9 [cytoplasm] + pmet_r_2159 [endoplasmic reticulum membrane] => carbon dioxide [endoplasmic reticulum membrane] + coenzyme A [endoplasmic reticulum membrane] + 3-oxotetracosanoyl-CoA [endoplasmic reticulum membrane] | several | - | NCAS0J01280 | -
elongase II or III (3-oxotetracosanoyl-CoA) (No3) | 3.8052e-05 prot_G0VKE7 [cytoplasm] + pmet_r_2159 [endoplasmic reticulum membrane] => carbon dioxide [endoplasmic reticulum membrane] + coenzyme A [endoplasmic reticulum membrane] + 3-oxotetracosanoyl-CoA [endoplasmic reticulum membrane] | several | - | G0VKE7_NAUCC | -
elongase II or III (3-oxotetracosanoyl-CoA) (No4) | 3.8052e-05 prot_G0VAQ8 [cytoplasm] + pmet_r_2159 [endoplasmic reticulum membrane] => carbon dioxide [endoplasmic reticulum membrane] + coenzyme A [endoplasmic reticulum membrane] + 3-oxotetracosanoyl-CoA [endoplasmic reticulum membrane] | several | - | G0VAQ8_NAUCC | -
trans-2-enoyl-CoA reductase (n-C24:0CoA) | H+ + NADPH + trans-tetracos-2-enoyl-CoA => tetracosanoyl-CoA + NADP(+) | endoplasmic reticulum membrane | 1.3.1.93 | G0VK22_NAUCC | -
elongase III (3-oxohexacosanoyl-CoA) (arm) | malonyl-CoA + H+ + tetracosanoyl-CoA => pmet_r_2160 | endoplasmic reticulum membrane | - | NCAS0A02340 or NCAS0J01280 or G0VKE7_NAUCC | -
elongase III (3-oxohexacosanoyl-CoA) (No1) | 3.8052e-05 prot_G0V5Q4 [cytoplasm] + pmet_r_2160 [endoplasmic reticulum membrane] => carbon dioxide [endoplasmic reticulum membrane] + coenzyme A [endoplasmic reticulum membrane] + 3-oxohexacosanoyl-CoA [endoplasmic reticulum membrane] | several | - | NCAS0A02340 | -
elongase III (3-oxohexacosanoyl-CoA) (No2) | 3.8052e-05 prot_G0VKR9 [cytoplasm] + pmet_r_2160 [endoplasmic reticulum membrane] => carbon dioxide [endoplasmic reticulum membrane] + coenzyme A [endoplasmic reticulum membrane] + 3-oxohexacosanoyl-CoA [endoplasmic reticulum membrane] | several | - | NCAS0J01280 | -
elongase III (3-oxohexacosanoyl-CoA) (No3) | 3.8052e-05 prot_G0VKE7 [cytoplasm] + pmet_r_2160 [endoplasmic reticulum membrane] => carbon dioxide [endoplasmic reticulum membrane] + coenzyme A [endoplasmic reticulum membrane] + 3-oxohexacosanoyl-CoA [endoplasmic reticulum membrane] | several | - | G0VKE7_NAUCC | -
trans-2-enoyl-CoA reductase (n-C26:0CoA) | H+ + NADPH + trans-hexacos-2-enoyl-CoA => NADP(+) + hexacosanoyl-CoA | endoplasmic reticulum membrane | 1.3.1.93 | G0VK22_NAUCC | -
cis-prenyltransferase step 01 (arm) | farnesyl diphosphate + isopentenyl diphosphate => pmet_r_0281 | lipid particle | - | G0VFE2_NAUCC or G0VGK7_NAUCC | -
cis-prenyltransferase step 01 (No1) | pmet_r_0281 [lipid particle] + 8.4175e-05 prot_G0VFE2 [cytoplasm] => diphosphate [lipid particle] + geranylgeranyl diphosphate [lipid particle] | several | - | G0VFE2_NAUCC | -
cis-prenyltransferase step 02 (arm) | geranylgeranyl diphosphate + isopentenyl diphosphate => pmet_r_0282 | lipid particle | - | G0VFE2_NAUCC or G0VGK7_NAUCC | -
cis-prenyltransferase step 02 (No1) | 0.00081699 prot_G0VFE2 [cytoplasm] + pmet_r_0282 [lipid particle] => diphosphate [lipid particle] + pentaprenyl diphosphate [lipid particle] | several | - | G0VFE2_NAUCC | -
cis-prenyltransferase step 03 (arm) | isopentenyl diphosphate + pentaprenyl diphosphate => pmet_r_0283 | lipid particle | - | G0VFE2_NAUCC or G0VGK7_NAUCC | -
cis-prenyltransferase step 03 (No1) | 0.0075075 prot_G0VFE2 [cytoplasm] + pmet_r_0283 [lipid particle] => diphosphate [lipid particle] + hexaprenyl diphosphate [lipid particle] | several | - | G0VFE2_NAUCC | -
cis-prenyltransferase step 04 (arm) | hexaprenyl diphosphate + isopentenyl diphosphate => pmet_r_0284 | lipid particle | - | G0VFE2_NAUCC or G0VGK7_NAUCC | -
cis-prenyltransferase step 04 (No1) | 0.0075075 prot_G0VFE2 [cytoplasm] + pmet_r_0284 [lipid particle] => diphosphate [lipid particle] + heptaprenyl diphosphate [lipid particle] | several | - | G0VFE2_NAUCC | -
cis-prenyltransferase step 05 (arm) | heptaprenyl diphosphate + isopentenyl diphosphate => pmet_r_0285 | lipid particle | - | G0VFE2_NAUCC or G0VGK7_NAUCC | -
cis-prenyltransferase step 05 (No1) | 0.0075075 prot_G0VFE2 [cytoplasm] + pmet_r_0285 [lipid particle] => diphosphate [lipid particle] + octaprenyl diphosphate [lipid particle] | several | - | G0VFE2_NAUCC | -
cis-prenyltransferase step 06 (arm) | isopentenyl diphosphate + octaprenyl diphosphate => pmet_r_0286 | lipid particle | - | G0VFE2_NAUCC or G0VGK7_NAUCC | -
cis-prenyltransferase step 06 (No1) | 0.0075075 prot_G0VFE2 [cytoplasm] + pmet_r_0286 [lipid particle] => diphosphate [lipid particle] + nonaprenyl diphosphate [lipid particle] | several | - | G0VFE2_NAUCC | -
cis-prenyltransferase step 07 (arm) | isopentenyl diphosphate + nonaprenyl diphosphate => pmet_r_0287 | lipid particle | - | G0VFE2_NAUCC or G0VGK7_NAUCC | -
cis-prenyltransferase step 07 (No1) | 0.0075075 prot_G0VFE2 [cytoplasm] + pmet_r_0287 [lipid particle] => decaprenyl diphosphate [lipid particle] + diphosphate [lipid particle] | several | - | G0VFE2_NAUCC | -
cis-prenyltransferase step 08 (arm) | decaprenyl diphosphate + isopentenyl diphosphate => pmet_r_0288 | lipid particle | - | G0VFE2_NAUCC or G0VGK7_NAUCC | -
cis-prenyltransferase step 08 (No1) | 0.0075075 prot_G0VFE2 [cytoplasm] + pmet_r_0288 [lipid particle] => diphosphate [lipid particle] + undecaprenyl diphosphate [lipid particle] | several | - | G0VFE2_NAUCC | -
cis-prenyltransferase step 09 (arm) | isopentenyl diphosphate + undecaprenyl diphosphate => pmet_r_0289 | lipid particle | - | G0VFE2_NAUCC or G0VGK7_NAUCC | -
cis-prenyltransferase step 09 (No1) | 0.0075075 prot_G0VFE2 [cytoplasm] + pmet_r_0289 [lipid particle] => diphosphate [lipid particle] + dodecaprenyl diphosphate [lipid particle] | several | - | G0VFE2_NAUCC | -
cis-prenyltransferase step 10 (arm) | dodecaprenyl diphosphate + isopentenyl diphosphate => pmet_r_0290 | lipid particle | - | G0VFE2_NAUCC or G0VGK7_NAUCC | -
cis-prenyltransferase step 10 (No1) | 0.0075075 prot_G0VFE2 [cytoplasm] + pmet_r_0290 [lipid particle] => diphosphate [lipid particle] + tridecaprenyl diphosphate [lipid particle] | several | - | G0VFE2_NAUCC | -
cis-prenyltransferase step 11 (arm) | isopentenyl diphosphate + tridecaprenyl diphosphate => pmet_r_0291 | lipid particle | - | G0VFE2_NAUCC or G0VGK7_NAUCC | -
cis-prenyltransferase step 11 (No1) | 0.0075075 prot_G0VFE2 [cytoplasm] + pmet_r_0291 [lipid particle] => diphosphate [lipid particle] + tetradecaprenyl diphosphate [lipid particle] | several | - | G0VFE2_NAUCC | -
cis-prenyltransferase step 12 (arm) | isopentenyl diphosphate + tetradecaprenyl diphosphate => pmet_r_0292 | lipid particle | - | G0VFE2_NAUCC or G0VGK7_NAUCC | -
cis-prenyltransferase step 12 (No1) | 0.0075075 prot_G0VFE2 [cytoplasm] + pmet_r_0292 [lipid particle] => diphosphate [lipid particle] + pentadecaprenyl diphosphate [lipid particle] | several | - | G0VFE2_NAUCC | -
cis-prenyltransferase step 13 (arm) | isopentenyl diphosphate + pentadecaprenyl diphosphate => pmet_r_0293 | lipid particle | - | G0VFE2_NAUCC or G0VGK7_NAUCC | -
cis-prenyltransferase step 13 (No1) | 0.0075075 prot_G0VFE2 [cytoplasm] + pmet_r_0293 [lipid particle] => diphosphate [lipid particle] + hexadecaprenyl diphosphate [lipid particle] | several | - | G0VFE2_NAUCC | -
cis-prenyltransferase step 14 (arm) | hexadecaprenyl diphosphate + isopentenyl diphosphate => pmet_r_0294 | lipid particle | - | G0VFE2_NAUCC or G0VGK7_NAUCC | -
cis-prenyltransferase step 14 (No1) | 0.0075075 prot_G0VFE2 [cytoplasm] + pmet_r_0294 [lipid particle] => diphosphate [lipid particle] + heptadecaprenyl diphosphate [lipid particle] | several | - | G0VFE2_NAUCC | -
cis-prenyltransferase step 15 (arm) | heptadecaprenyl diphosphate + isopentenyl diphosphate => pmet_r_0295 | lipid particle | - | G0VFE2_NAUCC or G0VGK7_NAUCC | -
cis-prenyltransferase step 15 (No1) | 0.0075075 prot_G0VFE2 [cytoplasm] + pmet_r_0295 [lipid particle] => diphosphate [lipid particle] + octadecaprenyl diphosphate [lipid particle] | several | - | G0VFE2_NAUCC | -
cis-prenyltransferase step 16 (arm) | isopentenyl diphosphate + octadecaprenyl diphosphate => pmet_r_0296 | lipid particle | - | G0VFE2_NAUCC or G0VGK7_NAUCC | -
cis-prenyltransferase step 16 (No1) | 0.0075075 prot_G0VFE2 [cytoplasm] + pmet_r_0296 [lipid particle] => diphosphate [lipid particle] + nonadecaprenyl diphosphate [lipid particle] | several | - | G0VFE2_NAUCC | -
cis-prenyltransferase step 17 (arm) | isopentenyl diphosphate + nonadecaprenyl diphosphate => pmet_r_0297 | lipid particle | - | G0VFE2_NAUCC or G0VGK7_NAUCC | -
cis-prenyltransferase step 17 (No1) | 0.0075075 prot_G0VFE2 [cytoplasm] + pmet_r_0297 [lipid particle] => diphosphate [lipid particle] + icosaprenyl diphosphate [lipid particle] | several | - | G0VFE2_NAUCC | -
cis-prenyltransferase step 18 (arm) | icosaprenyl diphosphate + isopentenyl diphosphate => pmet_r_0298 | lipid particle | - | G0VFE2_NAUCC or G0VGK7_NAUCC | -
cis-prenyltransferase step 18 (No1) | 0.0075075 prot_G0VFE2 [cytoplasm] + pmet_r_0298 [lipid particle] => diphosphate [lipid particle] + henicosaprenyl diphosphate [lipid particle] | several | - | G0VFE2_NAUCC | -
cis-prenyltransferase step 19 (arm) | henicosaprenyl diphosphate + isopentenyl diphosphate => pmet_r_0299 | lipid particle | - | G0VFE2_NAUCC or G0VGK7_NAUCC | -
cis-prenyltransferase step 19 (No1) | 0.0075075 prot_G0VFE2 [cytoplasm] + pmet_r_0299 [lipid particle] => diphosphate [lipid particle] + docosaprenyl diphosphate [lipid particle] | several | - | G0VFE2_NAUCC | -
cis-prenyltransferase step 19 (No2) | 0.0075075 prot_G0VGK7 [cytoplasm] + pmet_r_0299 [lipid particle] => diphosphate [lipid particle] + docosaprenyl diphosphate [lipid particle] | several | - | G0VGK7_NAUCC | -
cis-prenyltransferase step 18 (No2) | 0.0075075 prot_G0VGK7 [cytoplasm] + pmet_r_0298 [lipid particle] => diphosphate [lipid particle] + henicosaprenyl diphosphate [lipid particle] | several | - | G0VGK7_NAUCC | -
cis-prenyltransferase step 17 (No2) | 0.0075075 prot_G0VGK7 [cytoplasm] + pmet_r_0297 [lipid particle] => diphosphate [lipid particle] + icosaprenyl diphosphate [lipid particle] | several | - | G0VGK7_NAUCC | -
cis-prenyltransferase step 16 (No2) | 0.0075075 prot_G0VGK7 [cytoplasm] + pmet_r_0296 [lipid particle] => diphosphate [lipid particle] + nonadecaprenyl diphosphate [lipid particle] | several | - | G0VGK7_NAUCC | -
cis-prenyltransferase step 15 (reversible) (arm) | diphosphate + octadecaprenyl diphosphate => pmet_r_0295_REV | lipid particle | - | G0VFE2_NAUCC or G0VGK7_NAUCC | -
cis-prenyltransferase step 15 (reversible) (No1) | 8.4175e-05 prot_G0VFE2 [cytoplasm] + pmet_r_0295_REV [lipid particle] => heptadecaprenyl diphosphate [lipid particle] + isopentenyl diphosphate [lipid particle] | several | - | G0VFE2_NAUCC | -
cis-prenyltransferase step 14 (reversible) (arm) | diphosphate + heptadecaprenyl diphosphate => pmet_r_0294_REV | lipid particle | - | G0VFE2_NAUCC or G0VGK7_NAUCC | -
cis-prenyltransferase step 14 (reversible) (No1) | 8.4175e-05 prot_G0VFE2 [cytoplasm] + pmet_r_0294_REV [lipid particle] => hexadecaprenyl diphosphate [lipid particle] + isopentenyl diphosphate [lipid particle] | several | - | G0VFE2_NAUCC | -
cis-prenyltransferase step 14 (reversible) (No2) | 8.4175e-05 prot_G0VGK7 [cytoplasm] + pmet_r_0294_REV [lipid particle] => hexadecaprenyl diphosphate [lipid particle] + isopentenyl diphosphate [lipid particle] | several | - | G0VGK7_NAUCC | -
cis-prenyltransferase step 15 (reversible) (No2) | 8.4175e-05 prot_G0VGK7 [cytoplasm] + pmet_r_0295_REV [lipid particle] => heptadecaprenyl diphosphate [lipid particle] + isopentenyl diphosphate [lipid particle] | several | - | G0VGK7_NAUCC | -
cis-prenyltransferase step 15 (No2) | 0.0075075 prot_G0VGK7 [cytoplasm] + pmet_r_0295 [lipid particle] => diphosphate [lipid particle] + octadecaprenyl diphosphate [lipid particle] | several | - | G0VGK7_NAUCC | -
cis-prenyltransferase step 14 (No2) | 0.0075075 prot_G0VGK7 [cytoplasm] + pmet_r_0294 [lipid particle] => diphosphate [lipid particle] + heptadecaprenyl diphosphate [lipid particle] | several | - | G0VGK7_NAUCC | -
cis-prenyltransferase step 13 (No2) | 0.0075075 prot_G0VGK7 [cytoplasm] + pmet_r_0293 [lipid particle] => diphosphate [lipid particle] + hexadecaprenyl diphosphate [lipid particle] | several | - | G0VGK7_NAUCC | -
cis-prenyltransferase step 12 (No2) | 0.0075075 prot_G0VGK7 [cytoplasm] + pmet_r_0292 [lipid particle] => diphosphate [lipid particle] + pentadecaprenyl diphosphate [lipid particle] | several | - | G0VGK7_NAUCC | -
cis-prenyltransferase step 11 (No2) | 0.0075075 prot_G0VGK7 [cytoplasm] + pmet_r_0291 [lipid particle] => diphosphate [lipid particle] + tetradecaprenyl diphosphate [lipid particle] | several | - | G0VGK7_NAUCC | -
cis-prenyltransferase step 10 (No2) | 0.0075075 prot_G0VGK7 [cytoplasm] + pmet_r_0290 [lipid particle] => diphosphate [lipid particle] + tridecaprenyl diphosphate [lipid particle] | several | - | G0VGK7_NAUCC | -
cis-prenyltransferase step 09 (No2) | 0.0075075 prot_G0VGK7 [cytoplasm] + pmet_r_0289 [lipid particle] => diphosphate [lipid particle] + dodecaprenyl diphosphate [lipid particle] | several | - | G0VGK7_NAUCC | -
cis-prenyltransferase step 08 (No2) | 0.0075075 prot_G0VGK7 [cytoplasm] + pmet_r_0288 [lipid particle] => diphosphate [lipid particle] + undecaprenyl diphosphate [lipid particle] | several | - | G0VGK7_NAUCC | -
cis-prenyltransferase step 07 (No2) | 0.0075075 prot_G0VGK7 [cytoplasm] + pmet_r_0287 [lipid particle] => decaprenyl diphosphate [lipid particle] + diphosphate [lipid particle] | several | - | G0VGK7_NAUCC | -
cis-prenyltransferase step 06 (No2) | 0.0075075 prot_G0VGK7 [cytoplasm] + pmet_r_0286 [lipid particle] => diphosphate [lipid particle] + nonaprenyl diphosphate [lipid particle] | several | - | G0VGK7_NAUCC | -
cis-prenyltransferase step 05 (No2) | 0.0075075 prot_G0VGK7 [cytoplasm] + pmet_r_0285 [lipid particle] => diphosphate [lipid particle] + octaprenyl diphosphate [lipid particle] | several | - | G0VGK7_NAUCC | -
cis-prenyltransferase step 04 (No2) | 0.0075075 prot_G0VGK7 [cytoplasm] + pmet_r_0284 [lipid particle] => diphosphate [lipid particle] + heptaprenyl diphosphate [lipid particle] | several | - | G0VGK7_NAUCC | -
cis-prenyltransferase step 03 (No2) | 0.0075075 prot_G0VGK7 [cytoplasm] + pmet_r_0283 [lipid particle] => diphosphate [lipid particle] + hexaprenyl diphosphate [lipid particle] | several | - | G0VGK7_NAUCC | -
cis-prenyltransferase step 02 (No2) | 0.00081699 prot_G0VGK7 [cytoplasm] + pmet_r_0282 [lipid particle] => diphosphate [lipid particle] + pentaprenyl diphosphate [lipid particle] | several | - | G0VGK7_NAUCC | -
cis-prenyltransferase step 01 (No2) | pmet_r_0281 [lipid particle] + 8.4175e-05 prot_G0VGK7 [cytoplasm] => diphosphate [lipid particle] + geranylgeranyl diphosphate [lipid particle] | several | - | G0VGK7_NAUCC | -
citrate to cis-aconitate(3-), cytoplasmic (arm) | citrate => pmet_r_0303 | cytoplasm | - | G0V6Q4_NAUCC or G0VG80_NAUCC | -
citrate to cis-aconitate(3-), cytoplasmic (No1) | 1.382e-10 prot_G0V6Q4 + pmet_r_0303 => cis-aconitate + H2O | cytoplasm | - | G0V6Q4_NAUCC | -
cis-aconitate(3-) to isocitrate (arm) | cis-aconitate + H2O => pmet_r_2305 | cytoplasm | - | G0V6Q4_NAUCC or G0VG80_NAUCC | -
cis-aconitate(3-) to isocitrate (No1) | 1.382e-10 prot_G0V6Q4 + pmet_r_2305 => isocitrate | cytoplasm | - | G0V6Q4_NAUCC | -
cis-aconitate(3-) to isocitrate (reversible) (arm) | isocitrate => pmet_r_2305_REV | cytoplasm | - | G0V6Q4_NAUCC or G0VG80_NAUCC | -
cis-aconitate(3-) to isocitrate (reversible) (No1) | 1.382e-10 prot_G0V6Q4 + pmet_r_2305_REV => cis-aconitate + H2O | cytoplasm | - | G0V6Q4_NAUCC | -
citrate to cis-aconitate(3-), cytoplasmic (reversible) (arm) | cis-aconitate + H2O => pmet_r_0303_REV | cytoplasm | - | G0V6Q4_NAUCC or G0VG80_NAUCC | -
citrate to cis-aconitate(3-), cytoplasmic (reversible) (No1) | 1.382e-10 prot_G0V6Q4 + pmet_r_0303_REV => citrate | cytoplasm | - | G0V6Q4_NAUCC | -
citrate to cis-aconitate(3-), cytoplasmic (reversible) (No2) | 1.382e-10 prot_G0VG80 + pmet_r_0303_REV => citrate | cytoplasm | - | G0VG80_NAUCC | -
cis-aconitate(3-) to isocitrate (reversible) (No2) | 1.382e-10 prot_G0VG80 + pmet_r_2305_REV => cis-aconitate + H2O | cytoplasm | - | G0VG80_NAUCC | -
cis-aconitate(3-) to isocitrate (No2) | 1.382e-10 prot_G0VG80 + pmet_r_2305 => isocitrate | cytoplasm | - | G0VG80_NAUCC | -
citrate to cis-aconitate(3-), cytoplasmic (No2) | 1.382e-10 prot_G0VG80 + pmet_r_0303 => cis-aconitate + H2O | cytoplasm | - | G0VG80_NAUCC | -
itaconate-CoA ligase (ADP-forming) (No1) | ATP [mitochondrion] + coenzyme A [mitochondrion] + itaconate [mitochondrion] + 4.7241e-06 prot_G0VG31 [cytoplasm] + 4.7241e-06 prot_G0VJ61 [cytoplasm] => ADP [mitochondrion] + itaconyl-CoA [mitochondrion] + phosphate [mitochondrion] | several | - | G0VG31_NAUCC and G0VJ61_NAUCC | -
itaconate-CoA ligase (ADP-forming) (reversible) (No1) | ADP [mitochondrion] + itaconyl-CoA [mitochondrion] + phosphate [mitochondrion] + 1.2626e-05 prot_G0VG31 [cytoplasm] + 1.2626e-05 prot_G0VJ61 [cytoplasm] => ATP [mitochondrion] + coenzyme A [mitochondrion] + itaconate [mitochondrion] | several | - | G0VG31_NAUCC and G0VJ61_NAUCC | -
nucleoside diphosphate kinase (No1) | ATP + dIDP + 1.3323e-07 prot_G0VJE4 => ADP + dITP | cytoplasm | - | G0VJE4_NAUCC | -
nucleoside diphosphate kinase (reversible) (No1) | ADP + dITP + 2.0886e-05 prot_G0VJE4 => ATP + dIDP | cytoplasm | - | G0VJE4_NAUCC | -
nucleoside diphosphate kinase (No1) | ATP + dUDP + 1.3323e-07 prot_G0VJE4 => ADP + dUTP | cytoplasm | - | G0VJE4_NAUCC | -
nucleoside diphosphate kinase (reversible) (No1) | ADP + dUTP + 2.0886e-05 prot_G0VJE4 => ATP + dUDP | cytoplasm | - | G0VJE4_NAUCC | -
guanosine phosphorylase (No1) | guanosine [mitochondrion] + phosphate [mitochondrion] + 4.7081e-06 prot_G0VIQ5 [cytoplasm] => alpha-D-ribose 1-phosphate(2-) [mitochondrion] + guanine [mitochondrion] | several | - | G0VIQ5_NAUCC | -
guanosine phosphorylase (reversible) (No1) | alpha-D-ribose 1-phosphate(2-) [mitochondrion] + guanine [mitochondrion] + 1.7581e-06 prot_G0VIQ5 [cytoplasm] => guanosine [mitochondrion] + phosphate [mitochondrion] | several | - | G0VIQ5_NAUCC | -
B-hydroxyacyl-CoA dehydratase (trans-tetradec-2-enoyl-CoA) (No1) | (S)-3-hydroxytetradecanoyl-CoA [endoplasmic reticulum membrane] + 1.382e-10 prot_G0V7Q9 [cytoplasm] => H2O [endoplasmic reticulum membrane] + trans-tetradec-2-enoyl-CoA [endoplasmic reticulum membrane] | several | - | G0V7Q9_NAUCC | -
B-hydroxyacyl-CoA dehydratase (trans-tetradec-2-enoyl-CoA) (reversible) (No1) | H2O [endoplasmic reticulum membrane] + trans-tetradec-2-enoyl-CoA [endoplasmic reticulum membrane] + 1.382e-10 prot_G0V7Q9 [cytoplasm] => (S)-3-hydroxytetradecanoyl-CoA [endoplasmic reticulum membrane] | several | - | G0V7Q9_NAUCC | -
B-hydroxyacyl-CoA dehydratase (trans-hexadec-2-enoyl-CoA) (No1) | (S)-3-hydroxypalmitoyl-CoA [endoplasmic reticulum membrane] + 1.382e-10 prot_G0V7Q9 [cytoplasm] => H2O [endoplasmic reticulum membrane] + trans-hexadec-2-enoyl-CoA [endoplasmic reticulum membrane] | several | - | G0V7Q9_NAUCC | -
B-hydroxyacyl-CoA dehydratase (trans-hexadec-2-enoyl-CoA) (reversible) (No1) | H2O [endoplasmic reticulum membrane] + trans-hexadec-2-enoyl-CoA [endoplasmic reticulum membrane] + 1.382e-10 prot_G0V7Q9 [cytoplasm] => (S)-3-hydroxypalmitoyl-CoA [endoplasmic reticulum membrane] | several | - | G0V7Q9_NAUCC | -
B-hydroxyacyl-CoA dehydratase (trans-octadec-2-enoyl-CoA) (No1) | 3-hydroxyoctadecanoyl-CoA [endoplasmic reticulum membrane] + 1.382e-10 prot_G0V7Q9 [cytoplasm] => H2O [endoplasmic reticulum membrane] + trans-octadec-2-enoyl-CoA [endoplasmic reticulum membrane] | several | - | G0V7Q9_NAUCC | -
B-hydroxyacyl-CoA dehydratase (trans-octadec-2-enoyl-CoA) (reversible) (No1) | H2O [endoplasmic reticulum membrane] + trans-octadec-2-enoyl-CoA [endoplasmic reticulum membrane] + 1.382e-10 prot_G0V7Q9 [cytoplasm] => 3-hydroxyoctadecanoyl-CoA [endoplasmic reticulum membrane] | several | - | G0V7Q9_NAUCC | -
B-hydroxyacyl-CoA dehydratase (trans-icos-2-enoyl-CoA) (No1) | 3-hydroxyicosanoyl-CoA [endoplasmic reticulum membrane] + 1.382e-10 prot_G0V7Q9 [cytoplasm] => H2O [endoplasmic reticulum membrane] + trans-icos-2-enoyl-CoA [endoplasmic reticulum membrane] | several | - | G0V7Q9_NAUCC | -
B-hydroxyacyl-CoA dehydratase (trans-icos-2-enoyl-CoA) (reversible) (No1) | H2O [endoplasmic reticulum membrane] + trans-icos-2-enoyl-CoA [endoplasmic reticulum membrane] + 1.382e-10 prot_G0V7Q9 [cytoplasm] => 3-hydroxyicosanoyl-CoA [endoplasmic reticulum membrane] | several | - | G0V7Q9_NAUCC | -
B-hydroxyacyl-CoA dehydratase (trans-docos-2-enoyl-CoA) (No1) | 3-hydroxydocosanoyl-CoA [endoplasmic reticulum membrane] + 1.382e-10 prot_G0V7Q9 [cytoplasm] => H2O [endoplasmic reticulum membrane] + trans-docos-2-enoyl-CoA [endoplasmic reticulum membrane] | several | - | G0V7Q9_NAUCC | -
B-hydroxyacyl-CoA dehydratase (trans-docos-2-enoyl-CoA) (reversible) (No1) | H2O [endoplasmic reticulum membrane] + trans-docos-2-enoyl-CoA [endoplasmic reticulum membrane] + 1.382e-10 prot_G0V7Q9 [cytoplasm] => 3-hydroxydocosanoyl-CoA [endoplasmic reticulum membrane] | several | - | G0V7Q9_NAUCC | -
B-hydroxyacyl-CoA dehydratase (trans-tetracos-2-enoyl-CoA) (No1) | 3-hydroxytetracosanoyl-CoA [endoplasmic reticulum membrane] + 1.382e-10 prot_G0V7Q9 [cytoplasm] => H2O [endoplasmic reticulum membrane] + trans-tetracos-2-enoyl-CoA [endoplasmic reticulum membrane] | several | - | G0V7Q9_NAUCC | -
B-hydroxyacyl-CoA dehydratase (trans-tetracos-2-enoyl-CoA) (reversible) (No1) | H2O [endoplasmic reticulum membrane] + trans-tetracos-2-enoyl-CoA [endoplasmic reticulum membrane] + 1.382e-10 prot_G0V7Q9 [cytoplasm] => 3-hydroxytetracosanoyl-CoA [endoplasmic reticulum membrane] | several | - | G0V7Q9_NAUCC | -
B-hydroxyacyl-CoA dehydratase (trans-hexacos-2-enoyl-CoA) (No1) | (S)-3-hydroxyhexacosanoyl-CoA [endoplasmic reticulum membrane] + 1.382e-10 prot_G0V7Q9 [cytoplasm] => H2O [endoplasmic reticulum membrane] + trans-hexacos-2-enoyl-CoA [endoplasmic reticulum membrane] | several | - | G0V7Q9_NAUCC | -
B-hydroxyacyl-CoA dehydratase (trans-hexacos-2-enoyl-CoA) (reversible) (No1) | H2O [endoplasmic reticulum membrane] + trans-hexacos-2-enoyl-CoA [endoplasmic reticulum membrane] + 1.382e-10 prot_G0V7Q9 [cytoplasm] => (S)-3-hydroxyhexacosanoyl-CoA [endoplasmic reticulum membrane] | several | - | G0V7Q9_NAUCC | -
CDP-diacylglycerol synthase (1-16:0, 2-16:1), mitochondrial membrane (No1) | phosphatidate (1-16:0, 2-16:1) [mitochondrial membrane] + CTP [mitochondrial membrane] + H+ [mitochondrial membrane] + 3.1141e-05 prot_G0V7Z0 [cytoplasm] => diphosphate [mitochondrial membrane] + CDP-diacylglycerol (1-16:0, 2-16:1) [mitochondrial membrane] | several | - | G0V7Z0_NAUCC | -
CDP-diacylglycerol synthase (1-16:0, 2-16:1), mitochondrial membrane (reversible) (No1) | diphosphate [mitochondrial membrane] + CDP-diacylglycerol (1-16:0, 2-16:1) [mitochondrial membrane] + 3.1141e-05 prot_G0V7Z0 [cytoplasm] => phosphatidate (1-16:0, 2-16:1) [mitochondrial membrane] + CTP [mitochondrial membrane] + H+ [mitochondrial membrane] | several | - | G0V7Z0_NAUCC | -
CDP-diacylglycerol synthase (1-16:1, 2-16:1), mitochondrial membrane (No1) | CTP [mitochondrial membrane] + H+ [mitochondrial membrane] + phosphatidate (1-16:1, 2-16:1) [mitochondrial membrane] + 3.1141e-05 prot_G0V7Z0 [cytoplasm] => diphosphate [mitochondrial membrane] + CDP-diacylglycerol (1-16:1, 2-16:1) [mitochondrial membrane] | several | - | G0V7Z0_NAUCC | -
CDP-diacylglycerol synthase (1-16:1, 2-16:1), mitochondrial membrane (reversible) (No1) | diphosphate [mitochondrial membrane] + CDP-diacylglycerol (1-16:1, 2-16:1) [mitochondrial membrane] + 3.1141e-05 prot_G0V7Z0 [cytoplasm] => CTP [mitochondrial membrane] + H+ [mitochondrial membrane] + phosphatidate (1-16:1, 2-16:1) [mitochondrial membrane] | several | - | G0V7Z0_NAUCC | -
CDP-diacylglycerol synthase (1-18:0, 2-16:1), mitochondrial membrane (No1) | CTP [mitochondrial membrane] + H+ [mitochondrial membrane] + phosphatidate (1-18:0, 2-16:1) [mitochondrial membrane] + 3.1141e-05 prot_G0V7Z0 [cytoplasm] => diphosphate [mitochondrial membrane] + CDP-diacylglycerol (1-18:0, 2-16:1) [mitochondrial membrane] | several | - | G0V7Z0_NAUCC | -
CDP-diacylglycerol synthase (1-18:0, 2-16:1), mitochondrial membrane (reversible) (No1) | diphosphate [mitochondrial membrane] + CDP-diacylglycerol (1-18:0, 2-16:1) [mitochondrial membrane] + 3.1141e-05 prot_G0V7Z0 [cytoplasm] => CTP [mitochondrial membrane] + H+ [mitochondrial membrane] + phosphatidate (1-18:0, 2-16:1) [mitochondrial membrane] | several | - | G0V7Z0_NAUCC | -
CDP-diacylglycerol synthase (1-18:1, 2-16:1), mitochondrial membrane (No1) | CTP [mitochondrial membrane] + H+ [mitochondrial membrane] + phosphatidate (1-18:1, 2-16:1) [mitochondrial membrane] + 3.1141e-05 prot_G0V7Z0 [cytoplasm] => diphosphate [mitochondrial membrane] + CDP-diacylglycerol (1-18:1, 2-16:1) [mitochondrial membrane] | several | - | G0V7Z0_NAUCC | -
CDP-diacylglycerol synthase (1-18:1, 2-16:1), mitochondrial membrane (reversible) (No1) | diphosphate [mitochondrial membrane] + CDP-diacylglycerol (1-18:1, 2-16:1) [mitochondrial membrane] + 3.1141e-05 prot_G0V7Z0 [cytoplasm] => CTP [mitochondrial membrane] + H+ [mitochondrial membrane] + phosphatidate (1-18:1, 2-16:1) [mitochondrial membrane] | several | - | G0V7Z0_NAUCC | -
CDP-diacylglycerol synthase (1-16:0, 2-18:1), mitochondrial membrane (No1) | CTP [mitochondrial membrane] + H+ [mitochondrial membrane] + phosphatidate (1-16:0, 2-18:1) [mitochondrial membrane] + 3.1141e-05 prot_G0V7Z0 [cytoplasm] => diphosphate [mitochondrial membrane] + CDP-diacylglycerol (1-16:0, 2-18:1) [mitochondrial membrane] | several | - | G0V7Z0_NAUCC | -
CDP-diacylglycerol synthase (1-16:0, 2-18:1), mitochondrial membrane (reversible) (No1) | diphosphate [mitochondrial membrane] + CDP-diacylglycerol (1-16:0, 2-18:1) [mitochondrial membrane] + 3.1141e-05 prot_G0V7Z0 [cytoplasm] => CTP [mitochondrial membrane] + H+ [mitochondrial membrane] + phosphatidate (1-16:0, 2-18:1) [mitochondrial membrane] | several | - | G0V7Z0_NAUCC | -
CDP-diacylglycerol synthase (1-16:1, 2-18:1), mitochondrial membrane (No1) | CTP [mitochondrial membrane] + H+ [mitochondrial membrane] + phosphatidate (1-16:1, 2-18:1) [mitochondrial membrane] + 3.1141e-05 prot_G0V7Z0 [cytoplasm] => diphosphate [mitochondrial membrane] + CDP-diacylglycerol (1-16:1, 2-18:1) [mitochondrial membrane] | several | - | G0V7Z0_NAUCC | -
CDP-diacylglycerol synthase (1-16:1, 2-18:1), mitochondrial membrane (reversible) (No1) | diphosphate [mitochondrial membrane] + CDP-diacylglycerol (1-16:1, 2-18:1) [mitochondrial membrane] + 3.1141e-05 prot_G0V7Z0 [cytoplasm] => CTP [mitochondrial membrane] + H+ [mitochondrial membrane] + phosphatidate (1-16:1, 2-18:1) [mitochondrial membrane] | several | - | G0V7Z0_NAUCC | -

Subsystem: Biosynthesis of secondary metabolites